Arthrobacter sp. G.S.26
=======================

Carbohydrate-active enzymes of this genome, by CAZy family (locus or protein name [GenBank protein]).
Taxonomy ID: 3433706
Lineage: cellular organisms; Bacteria; Bacillati; Actinomycetota; Actinomycetes; Micrococcales; Micrococcaceae; Arthrobacter; unclassified Arthrobacter
Glycoside Hydrolases (GH) in 94 proteins; GlycosylTransferases (GT) in 51 proteins; Polysaccharide Lyases (PL) in 7 proteins; Carbohydrate Esterases (CE) in 7 proteins; Carbohydrate-Binding Modules (CBM) in 16 proteins

GH1
  ACRB8A_01745 [XUV97252.1]
  ACRB8A_01570 [XUV97219.1]
  ACRB8A_19300 [XUV98988.1]
  ACRB8A_16145 [XUV98811.1]
  ACRB8A_13810 [XUV95912.1]
GH2
  ACRB8A_19315 (UidA) [XUV98946.1]
  ACRB8A_19380 [XUV98958.1]
  ACRB8A_18110 [XUV96725.1]
  ACRB8A_19310 [XUV98945.1]
GH3
  ACRB8A_19290 (fragment) [XUV98942.1]
  ACRB8A_19295 [XUV98943.1]
  ACRB8A_17470 [XUV96607.1]
  ACRB8A_19280 (fragment) [XUV98940.1]
  ACRB8A_08395 [XUV98484.1]
  ACRB8A_13445 [XUV98788.1]
  ACRB8A_08455 [XUV98495.1]
  ACRB8A_19270 (fragment) [XUV98939.1]
  ACRB8A_01820 [XUV97266.1]
  ACRB8A_03275 [XUV97540.1]
  ACRB8A_04660 [XUV97791.1]
  ACRB8A_19470 [XUV98973.1]
GH4
  ACRB8A_13485 [XUV95851.1]
GH13
  ACRB8A_14120 [XUV95973.1]
  ACRB8A_13520 (TreY) [XUV95858.1]
  ACRB8A_03750 [XUV97625.1]
  ACRB8A_03755 (TreS) [XUV97626.1]
  ACRB8A_03790 [XUV97630.1]
  ACRB8A_17585 [XUV96630.1]
GH15
  ACRB8A_17985 [XUV96704.1]
  ACRB8A_17005 [XUV96519.1]
  ACRB8A_16130 [XUV96353.1]
GH25
  ACRB8A_12475 [XUV95660.1]
GH26
  ACRB8A_04415 [XUV97746.1]
  ACRB8A_17710 (OpgC) [XUV98825.1]
  ACRB8A_14905 [XUV96122.1]
GH27
  ACRB8A_00215 [XUV96968.1]
GH30+CBM13
  ACRB8A_17495 [XUV96612.1]
GH31
  ACRB8A_17440 (YicI) [XUV96602.1]
GH32
  ACRB8A_19765 [XUV98895.1]
  ACRB8A_08505 [XUV98504.1]
  ACRB8A_08510 [XUV98505.1]
  ACRB8A_01410 [XUV97187.1]
GH33
  ACRB8A_03320 [XUV97548.1]
  ACRB8A_03325 [XUV97549.1]
GH35
  ACRB8A_16375 [XUV96398.1]
  ACRB8A_08390 [XUV98483.1]
  ACRB8A_18790 [XUV96853.1]
  ACRB8A_18780 [XUV96851.1]
GH36
  ACRB8A_15860 [XUV96300.1]
  ACRB8A_19835 [XUV98909.1]
GH38
  ACRB8A_04130 [XUV97693.1]
GH42
  ACRB8A_19425 [XUV98964.1]
  ACRB8A_04635 [XUV97787.1]
  ACRB8A_02020 [XUV97306.1]
  ACRB8A_17445 [XUV96603.1]
  ACRB8A_15590 [XUV96250.1]
  ACRB8A_04845 [XUV97827.1]
  ACRB8A_00735 [XUV97064.1]
GH43
  ACRB8A_19465 [XUV98972.1]
GH43+CBM91
  ACRB8A_01835 [XUV97269.1]
  ACRB8A_08465 [XUV98497.1]
  ACRB8A_02090 [XUV97319.1]
GH51
  ACRB8A_01665 [XUV98689.1]
GH65
  ACRB8A_02240 [XUV97348.1]
GH76
  ACRB8A_03140 [XUV97514.1]
GH77
  ACRB8A_01935 (MalQ) [XUV97289.1]
GH78
  ACRB8A_19510 [XUV98981.1]
  ACRB8A_08620 [XUV98526.1]
  ACRB8A_19915 [XUV98922.1]
  ACRB8A_01770 [XUV97257.1]
  ACRB8A_15555 [XUV96244.1]
GH79
  ACRB8A_11305 [XUV95449.1]
GH95
  ACRB8A_15490 [XUV96231.1]
GH106
  ACRB8A_08460 [XUV98496.1]
GH121
  ACRB8A_00520 (fragment) [XUV97025.1]
  ACRB8A_00515 (fragment) [XUV97024.1]
GH127
  ACRB8A_00485 [XUV97018.1]
GH128
  ACRB8A_11415 [XUV95471.1]
  ACRB8A_11420 [XUV95472.1]
GH146
  ACRB8A_00235 [XUV96972.1]
GH154
  ACRB8A_17500 [XUV96613.1]
GH159
  ACRB8A_17485 [XUV96610.1]
GH184
  ACRB8A_13095 [XUV95776.1]
  ACRB8A_19210 [XUV98928.1]
  ACRB8A_20255 [XUV99022.1]
GHnc
  ACRB8A_05885 [XUV98017.1]
  ACRB8A_19825 [XUV98907.1]
GHnc+CBM50
  ACRB8A_04495 [XUV97761.1]
GT1
  ACRB8A_19030 [XUV96901.1]
  ACRB8A_04195 [XUV97705.1]
GT2
  ACRB8A_12555 [XUV95676.1]
  ACRB8A_09615 [XUV95133.1]
  ACRB8A_16760 [XUV96473.1]
  ACRB8A_12495 (fragment) [XUV95664.1]
  ACRB8A_11445 [XUV95476.1]
  ACRB8A_16240 [XUV96373.1]
  ACRB8A_19015 [XUV96898.1]
  ACRB8A_00065 [XUV96940.1]
  ACRB8A_14920 [XUV96125.1]
  ACRB8A_12510 [XUV95667.1]
  ACRB8A_12505 [XUV95666.1]
  ACRB8A_12070 [XUV95589.1]
  ACRB8A_12515 [XUV95668.1]
  ACRB8A_15005 [XUV96141.1]
  ACRB8A_11460 [XUV95479.1]
  ACRB8A_05995 [XUV98037.1]
  ACRB8A_13565 [XUV95866.1]
  ACRB8A_17205 [XUV96557.1]
GT2+GT2
  ACRB8A_19025 [XUV96900.1]
GT4
  ACRB8A_13490 (MshA) [XUV95852.1]
  ACRB8A_05960 [XUV98030.1]
  ACRB8A_10070 [XUV95221.1]
  ACRB8A_06005 [XUV98039.1]
  ACRB8A_03395 [XUV97561.1]
  ACRB8A_14995 [XUV96139.1]
  ACRB8A_05290 [XUV97906.1]
  ACRB8A_02395 [XUV97378.1]
  ACRB8A_19020 [XUV96899.1]
  ACRB8A_09415 (GlgA) [XUV98678.1]
  ACRB8A_06495 [XUV98134.1]
  ACRB8A_11500 [XUV95487.1]
  ACRB8A_17790 (PelF) [XUV96668.1]
  ACRB8A_11495 [XUV95486.1]
  ACRB8A_18985 [XUV96892.1]
GT9
  ACRB8A_09475 [XUV95107.1]
  ACRB8A_02385 [XUV97376.1]
GT20
  ACRB8A_03815 [XUV97635.1]
GT26
  ACRB8A_12075 [XUV95590.1]
GT28
  ACRB8A_07470 (MurG) [XUV98311.1]
GT35
  ACRB8A_03745 (GlgP) [XUV97624.1]
GT39
  ACRB8A_05850 [XUV98010.1]
GT51
  ACRB8A_16360 [XUV96395.1]
  ACRB8A_15895 [XUV96307.1]
GT119
  ACRB8A_00125 [XUV96951.1]
  ACRB8A_07465 (FtsW) [XUV98310.1]
GTnc
  ACRB8A_02335 [XUV97366.1]
  ACRB8A_05795 [XUV97999.1]
  ACRB8A_02390 [XUV97377.1]
  ACRB8A_11465 [XUV95480.1]
PL1+CE8
  ACRB8A_02060 (fragment) [XUV98691.1]
  ACRB8A_02065 [XUV97314.1]
PL11
  ACRB8A_01990 [XUV97300.1]
  ACRB8A_16800 [XUV96481.1]
PL26
  ACRB8A_16780 [XUV96477.1]
PL27
  ACRB8A_00690 [XUV97055.1]
PL33
  ACRB8A_17515 [XUV96616.1]
CE7
  ACRB8A_15485 [XUV96230.1]
CE9
  ACRB8A_16955 [XUV96510.1]
CE12
  ACRB8A_15525 [XUV96238.1]
CE14
  ACRB8A_12760 [XUV95714.1]
  ACRB8A_05680 (McA) [XUV97980.1]
CBM42
  ACRB8A_00665 (fragment) [XUV97050.1]
CBM48+GH13
  ACRB8A_13515 (TreZ) [XUV95857.1]
  ACRB8A_03735 (GlgX) [XUV97622.1]
  ACRB8A_13525 (GlgX) [XUV95859.1]
  ACRB8A_03760 [XUV97627.1]
CBM50
  ACRB8A_14295 [XUV96005.1]
  ACRB8A_10480 [XUV95301.1]
  ACRB8A_12615 [XUV95687.1]
  ACRB8A_06965 [XUV98219.1]
CBM50+CBM50+CBM50+GH23
  ACRB8A_07395 [XUV98297.1]
CBM61+GH53
  ACRB8A_02025 [XUV97307.1]